Ribosome 30S subunit in Microvirgula aerodenitrificans BE2.4

Genome GCF_003051865.1 (Betaproteobacteria); 21 of 21 orthologous groups present.

- RpsA, Ribosomal protein S1 (COG0539): DAI18_RS10605 (WP_036384687.1, 559 aa)
- RpsB, Ribosomal protein S2 (COG0052): DAI18_RS14135 (WP_028498804.1, 243 aa)
- RpsC, Ribosomal protein S3 (COG0092): DAI18_RS04945 (WP_028500420.1, 233 aa)
- RpsD, Ribosomal protein S4 or related protein (COG0522): DAI18_RS04850 (WP_028500438.1, 206 aa)
- RpsE, Ribosomal protein S5 (COG0098): DAI18_RS04890 (WP_028500431.1, 171 aa)
- RpsF, Ribosomal protein S6 (COG0360): DAI18_RS03230 (WP_028497875.1, 124 aa)
- RpsG, Ribosomal protein S7 (COG0049): DAI18_RS04995 (WP_028500388.1, 156 aa)
- RpsH, Ribosomal protein S8 (COG0096): DAI18_RS04905 (WP_028500428.1, 131 aa)
- RpsI, Ribosomal protein S9 (COG0103): DAI18_RS03690 (WP_028497963.1, 130 aa)
- RpsJ, Ribosomal protein S10 (COG0051): DAI18_RS04980 (WP_028500413.1, 103 aa)
- RpsK, Ribosomal protein S11 (COG0100): DAI18_RS04855 (WP_028500437.1, 130 aa)
- RpsL, Ribosomal protein S12 (COG0048): DAI18_RS05000 (WP_028500389.1, 123 aa)
- RpsM, Ribosomal protein S13 (COG0099): DAI18_RS04860 (WP_028500436.1, 120 aa)
- RpsN, Ribosomal protein S14 (COG0199): DAI18_RS04910 (WP_028500427.1, 101 aa)
- RpsO, Ribosomal protein S15P/S13E (COG0184): DAI18_RS01140 (WP_028499889.1, 89 aa)
- RpsP, Ribosomal protein S16 (COG0228): DAI18_RS04580 (WP_028498124.1, 81 aa)
- RpsQ, Ribosomal protein S17 (COG0186): DAI18_RS04930 (WP_028500423.1, 88 aa)
- RpsR, Ribosomal protein S18 (COG0238): DAI18_RS03220 (WP_028497873.1, 75 aa)
- RpsS, Ribosomal protein S19 (COG0185): DAI18_RS04955 (WP_028500418.1, 91 aa)
- RpsT, Ribosomal protein S20 (COG0268): DAI18_RS02435 (WP_028499947.1, 88 aa)
- RpsU, Ribosomal protein S21 (COG0828): DAI18_RS04360 (WP_028498085.1, 70 aa)
